Cell wall organisation > lignin > monolignol biosynthesis > Cyt-P450 hydroxylase electron supply > NADPH:cytochrome P450 reductase (CPR)
Capsicum annuum, MapMan bin assignment (PLAZA 5.0)

Identifier: 21.6.1.10.1
Parent bin: Cell wall organisation > lignin > monolignol biosynthesis > Cyt-P450 hydroxylase electron supply

Genes assigned to this bin (2):
- CAN.G440.3
- CAN.G475.20
